Pentose phosphate pathway - Thermoproteus tenax
KEGG pathway ttn00030
Organism: Thermoproteus tenax (Prokaryotes > Archaea > Thermoproteota > Thermoproteus)
Genes are placed on KEGG's reference pathway by orthology. The organism may not use every step.
Class: Metabolism > Carbohydrate metabolism

[Semi-phosphorylative Entner-Doudoroff pathway, gluconate/galactonate => glycerate-3P (module M00633, complete in this genome)]
1) D-Gluconic acid => 2-Dehydro-3-deoxy-D-gluconate. D-Gluconic acid <=> 2-Dehydro-3-deoxy-D-gluconate + H2O (R01538, EC 4.2.1.140). Catalysed by gluconate/galactonate dehydratase: gad (TTX_1156).
2) 2-Dehydro-3-deoxy-D-gluconate => 2-Dehydro-3-deoxy-6-phospho-D-gluconate. ATP + 2-Dehydro-3-deoxy-D-gluconate <=> ADP + 2-Dehydro-3-deoxy-6-phospho-D-gluconate (R01541, EC 2.7.1.178). Catalysed by 2-dehydro-3-deoxyglucono/galactono-kinase: kdgK (TTX_1157).
3) 2-Dehydro-3-deoxy-6-phospho-D-gluconate <=> D-Glyceraldehyde 3-phosphate + Pyruvate (R05605, EC 4.1.2.55). Catalysed by 2-dehydro-3-deoxy-phosphogluconate/2-dehydro-3-deoxy-6-phosphogalactonate aldolase: kdgA (TTX_1156a).
4) New starting compound: D-Galactonate => 2-Dehydro-3-deoxy-D-galactonate. D-Galactonate <=> 2-Dehydro-3-deoxy-D-galactonate + H2O (R03033, EC 4.2.1.140). Catalysed by gluconate/galactonate dehydratase: gad.
5) 2-Dehydro-3-deoxy-D-galactonate => 2-Dehydro-3-deoxy-6-phospho-D-galactonate. ATP + 2-Dehydro-3-deoxy-D-galactonate <=> ADP + 2-Dehydro-3-deoxy-6-phospho-D-galactonate (R03387, EC 2.7.1.178). Catalysed by 2-dehydro-3-deoxyglucono/galactono-kinase: kdgK.
6) 2-Dehydro-3-deoxy-6-phospho-D-galactonate => D-Glyceraldehyde 3-phosphate. 2-Dehydro-3-deoxy-6-phospho-D-galactonate <=> Pyruvate + D-Glyceraldehyde 3-phosphate (R01064, EC 4.1.2.55). Catalysed by 2-dehydro-3-deoxy-phosphogluconate/2-dehydro-3-deoxy-6-phosphogalactonate aldolase: kdgA.
7) D-Glyceraldehyde 3-phosphate => 3-Phospho-D-glycerate. D-Glyceraldehyde 3-phosphate + NADP+ + H2O <=> 3-Phospho-D-glycerate + NADPH + H+ (R01058, EC 1.2.1.90). Catalysed by glyceraldehyde-3-phosphate dehydrogenase [NAD(P)+]: gapN (TTX_1169). Alternatively: D-Glyceraldehyde 3-phosphate + NAD+ + H2O <=> 3-Phospho-D-glycerate + NADH + H+ (R10860, EC 1.2.1.90). Catalysed by glyceraldehyde-3-phosphate dehydrogenase [NAD(P)+]: gapN.

[Non-phosphorylative Entner-Doudoroff pathway, gluconate/galactonate => glycerate (module M00309, complete in this genome)]
1) D-Gluconic acid => 2-Dehydro-3-deoxy-D-gluconate. Reaction R01538 (gad), as in step 1 of module M00633.
2) 2-Dehydro-3-deoxy-D-gluconate <=> D-Glyceraldehyde + Pyruvate (R08570, EC 4.1.2.55). Catalysed by 2-dehydro-3-deoxy-phosphogluconate/2-dehydro-3-deoxy-6-phosphogalactonate aldolase: kdgA.
3) New starting compound: D-Galactonate => 2-Dehydro-3-deoxy-D-galactonate. Reaction R03033 (gad), as in step 4 of module M00633.
4) 2-Dehydro-3-deoxy-D-galactonate => D-Glyceraldehyde + Pyruvate. 2-Dehydro-3-deoxy-D-galactonate <=> Pyruvate + D-Glyceraldehyde (R10616, EC 4.1.2.55). Catalysed by 2-dehydro-3-deoxy-phosphogluconate/2-dehydro-3-deoxy-6-phosphogalactonate aldolase: kdgA.
5) D-Glyceraldehyde => D-Glycerate. D-Glyceraldehyde + H2O + Oxidized ferredoxin <=> D-Glycerate + H+ + Reduced ferredoxin (R08571, EC 1.2.7.5). Catalysed by aldehyde:ferredoxin oxidoreductase: aor-2 (TTX_1294), for (TTX_1396), aor-3 (TTX_1768).

[Pentose phosphate pathway, archaea, fructose-6P => ribose-5P (module M00580, complete in this genome)]
1) D-Fructose 6-phosphate <=> D-arabino-Hex-3-ulose 6-phosphate. D-arabino-Hex-3-ulose 6-phosphate <=> D-Fructose 6-phosphate (R05339, EC 5.3.1.27). Catalysed by 6-phospho-3-hexuloisomerase: phi (TTX_1049).
2) D-arabino-Hex-3-ulose 6-phosphate <=> D-Ribulose 5-phosphate. D-Ribulose 5-phosphate + Formaldehyde <=> D-arabino-Hex-3-ulose 6-phosphate (R05338, EC 4.1.2.43). Catalysed by 3-hexulose-6-phosphate synthase: hps (TTX_1521).
3) D-Ribulose 5-phosphate <=> D-Ribose 5-phosphate. D-Ribose 5-phosphate <=> D-Ribulose 5-phosphate (R01056, EC 5.3.1.6). Catalysed by ribose 5-phosphate isomerase A: rpiA (TTX_2039).

[Formaldehyde assimilation, ribulose monophosphate pathway (module M00345, partly present)]
1) D-Ribulose 5-phosphate + Formaldehyde <=> D-arabino-Hex-3-ulose 6-phosphate. Reaction R05338 (hps), as in step 2 of module M00580.
2) D-arabino-Hex-3-ulose 6-phosphate <=> D-Fructose 6-phosphate. Reaction R05339 (phi), as in step 1 of module M00580.
3) D-Fructose 6-phosphate => D-Fructose 1,6-bisphosphate. ATP + D-Fructose 6-phosphate <=> ADP + D-Fructose 1,6-bisphosphate (R00756, EC 2.7.1.11). Catalysed by ATP-dependent phosphofructokinase / diphosphate-dependent phosphofructokinase: pfp (TTX_1277).
4) D-Fructose 1,6-bisphosphate <=> D-Glyceraldehyde 3-phosphate. D-Fructose 1,6-bisphosphate <=> Glycerone phosphate + D-Glyceraldehyde 3-phosphate (R01068, EC 4.1.2.13). Catalysed by fructose 1,6-bisphosphate aldolase/phosphatase: TTX_1762; fructose-bisphosphate aldolase, class I: fba (TTX_1278).

[Pentose phosphate pathway, non-oxidative phase, fructose-6P => ribose-5P (module M00007, partly present)]
1) D-Fructose 6-phosphate + D-Glyceraldehyde 3-phosphate <=> D-Erythrose 4-phosphate + D-Xylulose 5-phosphate (R01067, EC 2.2.1.1). Catalysed by transketolase: tktB (TTX_1753), tktA (TTX_1754).
2) D-Erythrose 4-phosphate + D-Fructose 6-phosphate <=> Sedoheptulose 7-phosphate + D-Glyceraldehyde 3-phosphate. Reaction R08575. No gene is listed for this step.
3) Sedoheptulose 7-phosphate + D-Glyceraldehyde 3-phosphate <=> D-Ribose 5-phosphate + D-Xylulose 5-phosphate (R01641, EC 2.2.1.1). Catalysed by transketolase: tktB, tktA.
4) D-Xylulose 5-phosphate <=> D-Ribulose 5-phosphate. Reaction R01529. No gene is listed for this step.
5) D-Ribulose 5-phosphate <=> D-Ribose 5-phosphate. Reaction R01056 (rpiA), as in step 3 of module M00580.

[Further reactions]
  D-Fructose 6-phosphate <=> alpha-D-Glucose 6-phosphate. alpha-D-Glucose 6-phosphate <=> D-Fructose 6-phosphate (R13199, EC 5.3.1.9). Catalysed by glucose/mannose-6-phosphate isomerase: pgi (TTX_0980).
  alpha-D-Glucose 6-phosphate <=> beta-D-Glucose 6-phosphate (R02739, EC 5.3.1.9). Catalysed by glucose/mannose-6-phosphate isomerase: pgi.
  D-Ribose 5-phosphate <=> 5-Phospho-alpha-D-ribose 1-diphosphate. ATP + D-Ribose 5-phosphate <=> AMP + 5-Phospho-alpha-D-ribose 1-diphosphate (R01049, EC 2.7.6.1). Catalysed by ribose-phosphate pyrophosphokinase: prsA (TTX_1005).
  D-Fructose 6-phosphate <=> D-Fructose 1,6-bisphosphate. Diphosphate + D-Fructose 6-phosphate <=> Orthophosphate + D-Fructose 1,6-bisphosphate (R00764, EC 2.7.1.90). Catalysed by ATP-dependent phosphofructokinase / diphosphate-dependent phosphofructokinase: pfp.
  D-Fructose 1,6-bisphosphate => D-Fructose 6-phosphate. D-Fructose 1,6-bisphosphate + H2O <=> D-Fructose 6-phosphate + Orthophosphate (R00762, EC 3.1.3.11). Catalysed by fructose 1,6-bisphosphate aldolase/phosphatase: TTX_1762.
  alpha-D-Glucose 6-phosphate <=> beta-D-Fructose 6-phosphate (R02740, EC 5.3.1.9). Catalysed by glucose/mannose-6-phosphate isomerase: pgi.
  D-Glycerate => 2-Phospho-D-glycerate. D-Glycerate + ATP <=> 2-Phospho-D-glycerate + ADP (R08572, EC 2.7.1.165). Catalysed by glycerate 2-kinase: garK (TTX_0788).
  2-Deoxy-D-ribose 5-phosphate <=> D-Glyceraldehyde 3-phosphate. 2-Deoxy-D-ribose 5-phosphate <=> D-Glyceraldehyde 3-phosphate + Acetaldehyde (R01066, EC 4.1.2.4). Catalysed by deoxyribose-phosphate aldolase: deoC (TTX_0613).
  alpha-D-Ribose 1-phosphate => D-Ribose 1,5-bisphosphate. alpha-D-Ribose 1-phosphate + ATP <=> D-Ribose 1,5-bisphosphate + ADP (R13089, EC 2.7.1.239). Catalysed by alpha-D-ribose-1-phosphate 5-kinase (ATP): rbsK (TTX_1882).

[Other genes on the map]
  gdh (TTX_0329): glucose 1-dehydrogenase [K22969; EC 1.1.1.47]

[Modules complete in this genome]
  Non-phosphorylative Entner-Doudoroff pathway, gluconate/galactonate => glycerate (M00309)
  PRPP biosynthesis, ribose-5P => PRPP (M00005)
  Semi-phosphorylative Entner-Doudoroff pathway, gluconate/galactonate => glycerate-3P (M00633)
  Pentose phosphate pathway, archaea, fructose-6P => ribose-5P (M00580)
